coniferin metabolism

Organism: Dianthus caryophyllus
Source: CarnationCyc enzyme list, placed on PMN pathways by enzyme name (computationally predicted pathway/genome database)

Steps:
1. UDP-α-D-glucose + coniferyl alcohol => H+ + coniferin + UDP (EC 2.4.1.111; 2.4.1.111-RXN)
   enzyme: coniferyl alcohol glucosyltransferase, encoded by DCA3205, DCA3285, DCA33447, DCA33448
   follows step 2
2. H2O + coniferin => coniferyl alcohol + D-glucopyranose (EC 3.2.1.126; CONIFERIN-BETA-GLUCOSIDASE-RXN)
   no enzyme is linked to this step in the database

Genes (4): DCA3205, DCA3285, DCA33447, DCA33448

Identifier: PWY-116
Pathway class: Lignin Biosynthesis; Phenylpropanoid Derivative Degradation
Evidence in the reference record: experimental
References: PMID 11042211, 10973093, 5593877, 4731963, 11430981, 15907484, 11960740, 14503002, 10430877, 14709025, 15986215, 7765617, 7724669, 10412914, 27355, 10853, 6210530, 15144378

Summary (from the reference record of this pathway):
General background: Glucosyltransferases as one subclass of glycosyltransferases are involved in the glucosylation of a broad variety of secondary plant metabolites, amongst them monolignols involved in the metabolic sequence of lignin biosynthesis. Modifying enzymes such as the multigene family of glucosyltransferases contribute to the plasticity of metabolism where corresponding products are either involved in a particular biosynthetic route or may act as gateways into different metabolic pathways [PMID 11042211] [PMID 10973093]. The presence and significance to lignification of glucosylated cinnamyl alcohols in the cambium of woody plants were emphasized several decades ago by Freudenberg [PMID 5593877]. Although glucosyltransferases in general may cover a broad substrate spectrum it has been demonstrated that certain glucosyltransferases exhibit a rather strict specificity towards their substrates [PMID 4731963] [PMID 11430981] [PMID 15907484]. Extensive research has revised the view about how the metabolic sequence for lignin formation proceeds in plants. It appears that the interconversion of lignin precursors may occur at varied points along the lignification pathway, along a preferred metabolic route, but most probably not at the phenylpropanoid acid stage [PMID 11960740] [PMID 14503002]. Furthermore, the ratio of guaiacyl to syringyl units can be modified at the level of CoA esters, cinnamyl aldehydes [PMID 10430877], cinnamyl alcohols [PMID 14709025] and monolignol glucosides. However, it is still a matter of debate whether and to what extent monomeric alcohol and aldehyde glucosides are involved in the in vivo lignin biosynthesis [PMID 11430981] [PMID 15986215] and more research is needed to address this issue. The CAGT activity obtained from seasonal harvests of cambium and developing xylem appeared synchronously with resumption of cambial cell-division activity and is, as its product coniferin, completely undetectable in dormant tissues. This link between cambial and enzymatic activity still remains to be demonstrated for the enzymatic counterpart of this pathway, the coniferin specific β-glucosidase [PMID 7765617] [PMID 7724669] [PMID 10412914] which liberates the aglycones and makes them available for the final assembly of lignin. The turnover of coniferin in pine seedlings has been measured with a half life in the order of 60 to 120 hr, but a quantitative correlation between coniferin turnover and lignification could not be established [PMID 27355]. Coniferin accumulation appears to be under hormonal control. The metabolization of exogenous coniferin in dependence on hormone supplements has been demonstrated in cell cultures of Pinus strobus cambium. A combination of auxin-cytokinin in the media quickly abolished exogenous applied coniferin whereas the control experiment (auxin and cytokinin alone) had no such effect. It was discussed that a defined ratio of auxin to cytokinin promotes coniferin hydrolysis as demonstrated in various plant tissues and that the varying ratio of this plant hormones throughout the cambial region may be the regulative principle for the observed spatial and temporal phenomenon of accumulation or disappearance of coniferin. Proof for the significance of exogenous and endogenous signals on the biosynthesis of phenylpropanoids and their derivatives is also the recently published accumulation of coniferin and syringin upon light induction in roots of Arabidopsis thaliana [PMID 15144378]. The reported coniferin accumulation is the result of a high-irradiance response (HIR) demonstrating the involvement of primary photoreceptors such as phytochrome and cryptochrome. About the pathway: The most prominent monolignol glucoside accumulating in a variety of plants is the 4-O-β-D-glucopyranoside of trans-coniferyl alcohol, i.e. coniferin. The enzyme catalyzing the formation of coniferin has been purified from different plant sources [PMID 10853] and appears to be most active in developing xylem of gymnosperms [PMID 6210530] [PMID 11430981]. The UDPG:coniferyl alcohol glucosyltransferase (CAGT) also glucosylates sinapyl alcohol with high efficiency in pine cambium and cell cultures of Forsythia and Rosa spec. [PMID 10853]. In addition, coniferyl and sinapyl aldehydes have been converted with comparable catalytic efficiency [PMID 6210530] [PMID 11430981] [PMID 10853] (monolignol glucosides biosynthesis). The coniferin specific β-glucosidase (and isomers thereof) was isolated from the differentiating xylem of pines and characterized with regard to biochemical and molecular features [PMID 7765617] [PMID 7724669] [PMID 10412914]. The β-glucosidase specifically acts on coniferin and syringin and has been shown to be exclusively localized to the differentiating xylem [PMID 7724669] supporting a potential role of the enzyme in the lignification process. The in vitro finding that coniferylaldehyde glucoside can be enzymatically derive from coniferin and that the aldehyde glucoside can be deglucosylated to yield coniferylaldehyde suggest an alternative pathway for coniferin to enter the monolignol biosynthetic route [PMID 15986215].
